Galactose metabolism - Planococcus faecalis
KEGG pathway pfae00052
Organism: Planococcus faecalis (Prokaryotes > Bacteria > Bacilli > Planococcus)
Derived from the reference map by orthology, which does not show that the pathway is active here.
Class: Metabolism > Carbohydrate metabolism

[Galactose degradation, Leloir pathway, galactose => alpha-D-glucose-1P (module M00632, complete in this genome)]
Step 1: D-Galactose <=> alpha-D-Galactose (R10619, EC 5.1.3.3). Catalysed by aldose 1-epimerase: AJGP001_03470.
Step 2: alpha-D-Galactose => alpha-D-Galactose 1-phosphate. ATP + alpha-D-Galactose <=> ADP + alpha-D-Galactose 1-phosphate (R01092, EC 2.7.1.6). Catalysed by galactokinase: AJGP001_03460.
Step 3: alpha-D-Galactose 1-phosphate + UDP-glucose <=> UDP-alpha-D-galactose + D-Glucose 1-phosphate. UDP-glucose + alpha-D-Galactose 1-phosphate <=> D-Glucose 1-phosphate + UDP-alpha-D-galactose (R00955, EC 2.7.7.12). Catalysed by UDPglucose--hexose-1-phosphate uridylyltransferase: AJGP001_03455.
Step 4: UDP-alpha-D-galactose <=> UDP-glucose. UDP-glucose <=> UDP-alpha-D-galactose (R00291, EC 5.1.3.2). Catalysed by UDP-glucose 4-epimerase: AJGP001_13185, AJGP001_13430.

[Further reactions]
D-Tagatose 6-phosphate <=> D-Tagatose 1,6-bisphosphate. D-Tagatose 6-phosphate + ATP <=> D-Tagatose 1,6-bisphosphate + ADP (R03236, EC 2.7.1.11). Catalysed by 6-phosphofructokinase 1: AJGP001_06735.
D-Tagatose 6-phosphate <=> D-Tagatose 1,6-bisphosphate. CTP + D-Tagatose 6-phosphate <=> CDP + D-Tagatose 1,6-bisphosphate (R03237, EC 2.7.1.11). Catalysed by 6-phosphofructokinase 1: AJGP001_06735.
D-Tagatose 6-phosphate <=> D-Tagatose 1,6-bisphosphate. UTP + D-Tagatose 6-phosphate <=> UDP + D-Tagatose 1,6-bisphosphate (R03238, EC 2.7.1.11). Catalysed by 6-phosphofructokinase 1: AJGP001_06735.
D-Tagatose 6-phosphate <=> D-Tagatose 1,6-bisphosphate. ITP + D-Tagatose 6-phosphate <=> IDP + D-Tagatose 1,6-bisphosphate (R03239, EC 2.7.1.11). Catalysed by 6-phosphofructokinase 1: AJGP001_06735.
Lactose => alpha-D-Glucose + D-Galactose. Lactose + H2O <=> alpha-D-Glucose + D-Galactose (R01678, EC 3.2.1.23). Catalysed by evolved beta-galactosidase subunit alpha: AJGP001_03725.
alpha-D-Glucose <=> alpha-D-Glucose 6-phosphate. ATP + alpha-D-Glucose <=> ADP + alpha-D-Glucose 6-phosphate (R01786, EC 2.7.1.2). Catalysed by glucokinase: AJGP001_03315.
Galactan => D-Galactose. Galactan + H2O <=> D-Galactose + Galactan (R01105, EC 3.2.1.23). Catalysed by beta-galactosidase: AJGP001_03450.
alpha-D-Galactosyl-(1->3)-1D-myo-inositol <=> D-Galactose + myo-Inositol. alpha-D-Galactosyl-(1->3)-1D-myo-inositol + H2O <=> myo-Inositol + D-Galactose (R01194, EC 3.2.1.22). Catalysed by alpha-galactosidase: AJGP001_03445.
Raffinose => Sucrose. Raffinose + H2O <=> D-Galactose + Sucrose (R01103, EC 3.2.1.22). Catalysed by alpha-galactosidase: AJGP001_03445.
Sucrose => D-Glucose + D-Fructose. Sucrose + H2O <=> D-Fructose + D-Glucose (R00801, EC 3.2.1.10, 3.2.1.20). Catalysed by oligo-1,6-glucosidase: AJGP001_03310; alpha-glucosidase: AJGP001_03340, AJGP001_04150, AJGP001_04485.
Melibiose => D-Galactose + D-Glucose. Melibiose + H2O <=> D-Galactose + D-Glucose (R01101, EC 3.2.1.22). Catalysed by alpha-galactosidase: AJGP001_03445.
Stachyose => D-Galactose + Raffinose. Stachyose + H2O <=> Raffinose + D-Galactose (R03634, EC 3.2.1.22). Catalysed by alpha-galactosidase: AJGP001_03445.
D-Gal alpha 1->6D-Gal alpha 1->6D-Glucose => Melibiose + D-Galactose. D-Gal alpha 1->6D-Gal alpha 1->6D-Glucose + H2O <=> D-Galactose + Melibiose (R05549, EC 3.2.1.22). Catalysed by alpha-galactosidase: AJGP001_03445.
D-Glucose 1-phosphate <=> UDP-glucose. UTP + D-Glucose 1-phosphate <=> Diphosphate + UDP-glucose (R00289, EC 2.7.7.9). Catalysed by UTP--glucose-1-phosphate uridylyltransferase: AJGP001_13085, AJGP001_13210, AJGP001_13685.
D-Glucose 1-phosphate <=> alpha-D-Glucose 6-phosphate (R00959, EC 5.4.2.2). Catalysed by phosphoglucomutase: AJGP001_05200.
3-beta-D-Galactosyl-sn-glycerol <=> Glycerol + D-Galactose. 3-beta-D-Galactosyl-sn-glycerol + H2O <=> D-Galactose + Glycerol (R01104, EC 3.2.1.22). Catalysed by alpha-galactosidase: AJGP001_03445.
Epimelibiose <=> D-Mannose + D-Galactose. Epimelibiose + H2O <=> D-Mannose + D-Galactose (R01329, EC 3.2.1.22). Catalysed by alpha-galactosidase: AJGP001_03445.
Melibiitol <=> D-Sorbitol + D-Galactose. Melibiitol + H2O <=> D-Sorbitol + D-Galactose (R02926, EC 3.2.1.22). Catalysed by alpha-galactosidase: AJGP001_03445.

[Modules complete in this genome]
Galactose degradation, Leloir pathway, galactose => alpha-D-glucose-1P (M00632)
UDP-Gal biosynthesis, Gal => UDP-Gal (M00554)
